VEGF signaling pathway - Sphaerodactylus townsendi (Townsend's least gecko)
KEGG pathway stow04370
Organism: Sphaerodactylus townsendi (Townsend's least gecko) (Eukaryotes > Animals > Reptiles > Squamata)
Projected from a reference pathway through KEGG orthologs, so not all of it need apply to this organism.
Class: Environmental Information Processing > Signal transduction

[Interactions and regulation (reference wiring, genes placed by orthology)]
  VEGFA/VEGFB activates KDR.
  KDR activates PLCG1/PLCG2, SHC2, TGFB1I1, CDC42, PIK3CB group (PIK3CB, PIK3CA, PIK3CD, PIK3R3, PIK3R1, 125444496 [PIK3CA_B_D], 125432754 [PIK3R1_2_3]) and SRC.
  PLCG1/PLCG2 activates PPP3CA/PPP3CC/PPP3R1, PLA2G4A group (PLA2G4A, PLA2G4F, PLA2G4C, 125426342 [PLA2G4], 125426344 [PLA2G4], 125426345 [PLA2G4], 125426346 [PLA2G4], 125426347 [PLA2G4], 125426348 [PLA2G4], 125426349 [PLA2G4], 125426351 [PLA2G4], 125426352 [PLA2G4], 125427405 [PLA2G4], 125444034 [PLA2G4], 125444036 [PLA2G4]) and NOS3 via Calcium cation.
  PLCG1/PLCG2 activates PRKCA/PRKCB/PRKCG via Diacylglycerol.
  PRKCA/PRKCB/PRKCG activates RAF1.
  PRKCA/PRKCB/PRKCG activates SPHK1 by phosphorylation.
  SPHK1 acts indirectly on HRAS group (HRAS, KRAS, NRAS, 125444900 [KRAS]).
  HRAS group activates RAF1.
  RAF1 activates MAP2K2 by phosphorylation.
  MAP2K2 activates MAPK3 by phosphorylation.
  MAPK3 activates PLA2G4A group.
  PPP3CA/PPP3CC/PPP3R1 activates NFATC2 by dephosphorylation.
  NFATC2 induces expression of PTGS2.
  SRC activates PIK3CB group.
  PIK3CB group activates RAC1/RAC2/RAC3 and AKT3/AKT1 via Phosphatidylinositol-3,4,5-trisphosphate.
  AKT3/AKT1 activates NOS3 by phosphorylation.
  AKT3/AKT1 inhibits CASP9 and BAD by phosphorylation.
  CDC42 activates MAPK14/MAPK13/MAPK11.
  MAPK14/MAPK13/MAPK11 activates MAPKAPK2/MAPKAPK3 by phosphorylation.
  MAPKAPK2/MAPKAPK3 activates HSPB1 by phosphorylation.

[Genes]
  PIK3CB (125437957): phosphatidylinositol 4,5-bisphosphate 3-kinase catalytic subunit beta isoform [K00922; EC 2.7.1.153]
  PIK3CA (125438330): LOW QUALITY PROTEIN: phosphatidylinositol 4,5-bisphosphate 3-kinase catalytic subunit alpha isoform [K00922; EC 2.7.1.153]
  125444496: phosphatidylinositol 4,5-bisphosphate 3-kinase catalytic subunit alpha isoform-like isoform X1 [K00922; EC 2.7.1.153]
  PIK3CD (125445925): LOW QUALITY PROTEIN: phosphatidylinositol 4,5-bisphosphate 3-kinase catalytic subunit delta isoform [K00922; EC 2.7.1.153]
  PLCG1 (125432882): 1-phosphatidylinositol 4,5-bisphosphate phosphodiesterase gamma-1 isoform X1 [K01116; EC 3.1.4.11]
  BAD (125441612): bcl2-associated agonist of cell death [K02158]
  125432754: phosphatidylinositol 3-kinase regulatory subunit beta-like [K02649]
  PIK3R3 (125433242): phosphatidylinositol 3-kinase regulatory subunit gamma [K02649]
  PIK3R1 (125436164): phosphatidylinositol 3-kinase regulatory subunit alpha isoform X1 [K02649]
  PRKCA (125427662): protein kinase C alpha type isoform X1 [K02677; EC 2.7.11.13]
  HRAS (125426937): GTPase HRas [K02833]
  PPP3CA (125440390): protein phosphatase 3 catalytic subunit alpha isoform X1 [K04348; EC 3.1.3.16]
  PPP3CC (125442303): serine/threonine-protein phosphatase 2B catalytic subunit gamma isoform isoform X1 [K04348; EC 3.1.3.16]
  RAF1 (125429531): RAF proto-oncogene serine/threonine-protein kinase isoform X1 [K04366; EC 2.7.11.1]
  MAP2K2 (125432678): dual specificity mitogen-activated protein kinase kinase 2 [K04369; EC 2.7.12.2]
  MAPK3 (125444669): mitogen-activated protein kinase 3 [K04371; EC 2.7.11.24]
  RAC1 (125430903): ras-related C3 botulinum toxin substrate 1 [K04392]
  CDC42 (125445651): cell division control protein 42 homolog isoform X1 [K04393]
  CASP9 (125445630): caspase-9 isoform X1 [K04399; EC 3.4.22.62]
  MAPK14 (125433598): mitogen-activated protein kinase 14 isoform X1 [K04441; EC 2.7.11.24]
  MAPK13 (125433664): mitogen-activated protein kinase 13 isoform X1 [K04441; EC 2.7.11.24]
  MAPK11 (125434206): mitogen-activated protein kinase 11 isoform X1 [K04441; EC 2.7.11.24]
  MAPKAPK2 (125433172): MAP kinase-activated protein kinase 2 [K04443; EC 2.7.11.1]
  MAPKAPK3 (125429657): MAP kinase-activated protein kinase 3 [K04444; EC 2.7.11.1]
  HSPB1 (125446085): heat shock protein beta-1 [K04455]
  AKT3 (125426629): RAC-gamma serine/threonine-protein kinase [K04456; EC 2.7.11.1]
  AKT1 (125426854): RAC-alpha serine/threonine-protein kinase [K04456; EC 2.7.11.1]
  SPHK1 (125427641): sphingosine kinase 1 isoform X1 [K04718; EC 2.7.1.91]
  KDR (125440164): vascular endothelial growth factor receptor 2 isoform X1 [K05098; EC 2.7.10.1]
  VEGFA (125425795): vascular endothelial growth factor A isoform X1 [K05448]
  VEGFB (125441576): vascular endothelial growth factor B [K05448]
  SRC (125432635): proto-oncogene tyrosine-protein kinase Src isoform X1 [K05704; EC 2.7.10.2]
  TGFB1I1 (125444312): transforming growth factor beta-1-induced transcript 1 protein [K05760]
  PLCG2 (125443848): 1-phosphatidylinositol 4,5-bisphosphate phosphodiesterase gamma-2 [K05859; EC 3.1.4.11]
  PPP3R1 (125435456): serine/threonine-protein phosphatase 2B regulatory subunit [K06268]
  KRAS (125434327): GTPase KRas isoform X1 [K07827]
  125444900: GTPase HRas-like [K07827]
  NRAS (125433511): GTPase NRas [K07828]
  RAC2 (125435678): ras-related C3 botulinum toxin substrate 2 [K07860]
  RAC3 (125430253): ras-related C3 botulinum toxin substrate 3 [K07861]
  PTGS2 (125425043): prostaglandin G/H synthase 2 [K11987; EC 1.14.99.1]
  NOS3 (125441159): nitric oxide synthase, endothelial isoform X1 [K13242; EC 1.14.13.39]
  PLA2G4A (125425015): cytosolic phospholipase A2 [K16342; EC 3.1.1.4]
  125426342: cytosolic phospholipase A2 delta-like [K16342; EC 3.1.1.4]
  125426344: cytosolic phospholipase A2 epsilon-like [K16342; EC 3.1.1.4]
  125426345: cytosolic phospholipase A2 epsilon-like [K16342; EC 3.1.1.4]
  125426346: cytosolic phospholipase A2 epsilon-like [K16342; EC 3.1.1.4]
  125426347: cytosolic phospholipase A2 epsilon-like [K16342; EC 3.1.1.4]
  125426348: cytosolic phospholipase A2 epsilon-like [K16342; EC 3.1.1.4]
  125426349: cytosolic phospholipase A2 epsilon-like [K16342; EC 3.1.1.4]
  125426351: cytosolic phospholipase A2 beta-like [K16342; EC 3.1.1.4]
  125426352: cytosolic phospholipase A2 beta-like [K16342; EC 3.1.1.4]
  125427405: cytosolic phospholipase A2 epsilon-like [K16342; EC 3.1.1.4]
  PLA2G4F (125427469): cytosolic phospholipase A2 zeta [K16342; EC 3.1.1.4]
  125444034: cytosolic phospholipase A2 gamma-like [K16342; EC 3.1.1.4]
  PLA2G4C (125444035): cytosolic phospholipase A2 gamma [K16342; EC 3.1.1.4]
  125444036: uncharacterized protein LOC125444036 [K16342; EC 3.1.1.4]
  NFATC2 (125433089): nuclear factor of activated T-cells, cytoplasmic 2 [K17332]
  SHC2 (125433261): SHC-transforming protein 2 [K17447]
  PRKCB (125432066): protein kinase C beta type isoform X1 [K19662; EC 2.7.11.13]
  PRKCG (125444571): protein kinase C gamma type [K19663; EC 2.7.11.13]
